A KEGG organism pathway
Organism: Aquabacterium sp. J223 (Prokaryotes > Bacteria > Betaproteobacteria > Aquabacterium)
Projected from a reference pathway through KEGG orthologs, so not all of it need apply to this organism.
Only part of this genome's gene assignments is listed here.

[Reactions]
- Enzyme N6-(dihydrolipoyl)lysine => Enzyme N6-(lipoyl)lysine. Enzyme N6-(dihydrolipoyl)lysine + NAD+ <=> Enzyme N6-(lipoyl)lysine + NADH + H+ (R07618, EC 1.8.1.4). Catalysed by dihydrolipoyl dehydrogenase: lpdA (LRS07_09500).

This pathway is Lysine degradation - Aquabacterium sp. J223.
KEGG pathway aqj00310
Class: Metabolism > Amino acid metabolism
